Inorganic Ion Transport and Metabolism in Mariniblastus fucicola FC18
Subsystem of EMBL GEMs Mariniblastus fucicola FC18, a genome-scale metabolic model of Mariniblastus fucicola FC18. It holds 16 reactions and 11 genes.
The model file names no subsystems; reactions are grouped by the subsystem or pathway that their identifiers have in BiGG, VMH, KEGG or MetaCyc, so a group may be only a fragment of its pathway.

1. Calcium / sodium antiporter (1:1)
   Calcium [cytosol] + Sodium [periplasm] <-> Sodium [cytosol] + Calcium [periplasm]
   Genes: WP_075083939.1

2. FMNH2-dependent monooxygenase (methanesulfonate), EC 1.14.14.5
   Reduced FMN + Methanesulfonate + O2 -> Formaldehyde + FMN + H+ + H2O + Sulfite  (cytosol)

3. Iron (II) transport in via proton symport (periplasm)
   Fe2+ [periplasm] + H+ [periplasm] -> Fe2+ [cytosol] + H+ [cytosol]
   Genes: WP_075085158.1

4. Ferroxidase, EC 1.16.3.1
   4 Fe2+ + 4 H+ + O2 -> 4 Fe3+ + 2 H2O  (periplasm)
   Genes: WP_075082846.1

5. Magnesium (Mg+2) ABC transporter (ubtake, periplasm), EC 3.6.3.2
   ATP [cytosol] + H2O [cytosol] + Magnesium [periplasm] -> ADP [cytosol] + H+ [cytosol] + Magnesium [cytosol] + Phosphate [cytosol]
   Genes: WP_075085929.1

6. Sodium transport out via proton antiport (cytoplasm to periplasm)
   Sodium [cytosol] + H+ [periplasm] -> H+ [cytosol] + Sodium [periplasm]
   Genes: WP_075081644.1 or WP_075084436.1

7. Ammonia reversible transport (periplasm)
   Ammonium [periplasm] <-> Ammonium [cytosol]
   Genes: none (spontaneous)

8. Nitrite transport in via proton symport, reversible (periplasm)
   H+ [periplasm] + Nitrite [periplasm] <-> H+ [cytosol] + Nitrite [cytosol]
   Genes: WP_075083780.1

9. O2 transport via diffusion (periplasm)
   O2 [periplasm] <-> O2 [cytosol]
   Genes: none (spontaneous)

10. Salmochelin S4 Fe III transport via ABC system periplasm
   ATP [cytosol] + H2O [cytosol] + Salmochelin-S4-Fe-III [periplasm] -> ADP [cytosol] + H+ [cytosol] + Phosphate [cytosol] + Salmochelin-S4-Fe-III [cytosol]

11. Salmochelin S4 Fe III reduction Fe III unloading
   Reduced riboflavin + 2 Salmochelin-S4-Fe-III -> 2 Fe2+ + 2 H+ + Riboflavin + 2 Salmochelin-S4  (cytosol)

12. Salmochelin S4 transport secretion periplasm
   H+ [periplasm] + Salmochelin-S4 [periplasm] -> H+ [cytosol] + Salmochelin-S4 [extracellular space]

13. Cobalt (Co+2) ABC transporter (periplasm)
   ATP [cytosol] + Co2+ [cytosol] + H2O [cytosol] -> ADP [cytosol] + H+ [cytosol] + Phosphate [cytosol] + Co2+ [periplasm]
   Genes: WP_075082195.1

14. Cobalt transport in via permease (no H+)
   Co2+ [periplasm] -> Co2+ [cytosol]

15. Potassium transport in via proton symport (periplasm)
   H+ [periplasm] + Potassium [periplasm] -> H+ [cytosol] + Potassium [cytosol]
   Genes: WP_075082554.1 or WP_075084329.1

16. Potassium transport out via proton antiport (periplasm)
   Potassium [cytosol] + H+ [periplasm] -> H+ [cytosol] + Potassium [periplasm]
   Genes: WP_075085047.1

Genes: WP_075083939.1, WP_075082195.1, WP_075085158.1, WP_075082846.1, WP_075082554.1, WP_075084329.1, WP_075085047.1, WP_075085929.1, WP_075081644.1, WP_075084436.1, WP_075083780.1